# Integrated stress response (ISR) signaling pathway - Borrelia parkeri
KEGG pathway bpak04156
Organism: Borrelia parkeri (Prokaryotes > Bacteria > Spirochaetota > Borrelia)
Projected from a reference pathway through KEGG orthologs, so not all of it need apply to this organism.
Class: Cellular Processes > Cell growth and death

Genes:
- X966_02825: heat shock protein Hsp90 [K04079]
- X966_01055: tRNA-Met [K14230]
- X966_03120: tRNA-Met [K14230]
- X966_03150: tRNA-Met [K14230]
- X966_01330: heat shock protein Hsp70 [K04043]
- dnaK (X966_02610): molecular chaperone DnaK [K04043]
- groEL (X966_03300): molecular chaperone GroEL [K04077; EC 5.6.1.7]
